Protein glycosylation in Magnetofaba australis IT-1

Class: Protein modification. Proteins placed by automatic annotation (unreviewed entries).

Other members. Genes: MAIT1_01562 (A0A1Y2K1L2), MAIT1_03711 (A0A1Y2K6Q1)
